Pathway: Taurine and hypotaurine metabolism - Cohnella candida
KEGG pathway coh00430
Organism: Cohnella candida (Prokaryotes > Bacteria > Bacilli > Cohnella)
Derived from the reference map by orthology, which does not show that the pathway is active here.
Class: Metabolism > Metabolism of other amino acids

[Phosphate acetyltransferase-acetate kinase pathway, acetyl-CoA => acetate (module M00579, complete in this genome)]
(1) Acetyl-CoA <=> Acetyl phosphate. Acetyl-CoA + Orthophosphate <=> CoA + Acetyl phosphate (R00230, EC 2.3.1.8). Catalysed by putative phosphotransacetylase: pduL (EAV92_05425), pduL (EAV92_05525).
(2) Acetyl phosphate <=> Acetate. ATP + Acetate <=> ADP + Acetyl phosphate (R00315, EC 2.7.2.1). Catalysed by acetate kinase: EAV92_06885, EAV92_08925.

[Further reactions]
  L-Alanine <=> Pyruvate. L-Alanine + NAD+ + H2O <=> Pyruvate + Ammonia + NADH + H+ (R00396, EC 1.4.1.1). Catalysed by alanine dehydrogenase: ald (EAV92_09550).

[Modules complete in this genome]
  Phosphate acetyltransferase-acetate kinase pathway, acetyl-CoA => acetate (M00579)
